Lysosome - Obesumbacterium proteus
KEGG pathway opo04142
Organism: Obesumbacterium proteus (Prokaryotes > Bacteria > Enterobacteria > Obesumbacterium)
Genes are placed on KEGG's reference pathway by orthology. The organism may not use every step.
Class: Cellular Processes > Transport and catabolism

Genes:
* DSM2777_11815: beta-N-acetylhexosaminidase [K12373; EC 3.2.1.52]
* DSM2777_15790: N(4)-(beta-N-acetylglucosaminyl)-L-asparaginase [K01444; EC 3.5.1.26]
